Organism: Mycoplasmopsis felis. Proteins placed by automatic annotation (unreviewed entries).

Member: phosphopentomutase (EC 5.4.2.7). Genes: deoB (JPM2_3780, A0A809RRW8)
  2-deoxy-alpha-D-ribose 1-phosphate = 2-deoxy-D-ribose 5-phosphate [RHEA:27658]
  alpha-D-ribose 1-phosphate = D-ribose 5-phosphate [RHEA:18793]

Pathway: 5-phospho-alpha-D-ribose 1-diphosphate biosynthesis (metabolic intermediate biosynthesis) in Mycoplasmopsis felis.
